Pathway: Carbon fixation pathways in prokaryotes - Shewanella decolorationis
KEGG pathway sdeo00720
Organism: Shewanella decolorationis (Prokaryotes > Bacteria > other Gammaproteobacteria > Shewanella)
Genes are placed on KEGG's reference pathway by orthology. The organism may not use every step.
Class: Metabolism > Energy metabolism

Phosphate acetyltransferase-acetate kinase pathway, acetyl-CoA => acetate (module M00579, complete in this genome)
(1) Acetyl-CoA <=> Acetyl phosphate. Acetyl-CoA + Orthophosphate <=> CoA + Acetyl phosphate (R00230, EC 2.3.1.8). Catalysed by phosphate acetyltransferase: pta (D0436_08820).
(2) Acetyl phosphate <=> Acetate. ATP + Acetate <=> ADP + Acetyl phosphate (R00315, EC 2.7.2.1). Catalysed by acetate kinase: ackA (D0436_08825).

Reductive citrate cycle (Arnon-Buchanan cycle) (module M00173, partly present)
(1) Acetyl-CoA => Pyruvate. Reaction R01196 or R10866. No gene is listed for this step.
(2) Pyruvate => Phosphoenolpyruvate. ATP + Pyruvate + H2O <=> AMP + Phosphoenolpyruvate + Orthophosphate (R00199, EC 2.7.9.2). Catalysed by pyruvate, water dikinase: ppsA (D0436_11720).
(3) Phosphoenolpyruvate => Oxaloacetate. Orthophosphate + Oxaloacetate <=> H2O + Phosphoenolpyruvate + CO2 (R00345, EC 4.1.1.31). Catalysed by phosphoenolpyruvate carboxylase: ppc (D0436_01535).
(4) Oxaloacetate => (S)-Malate. (S)-Malate + NAD+ <=> Oxaloacetate + NADH + H+ (R00342, EC 1.1.1.37). Catalysed by malate dehydrogenase: mdh (D0436_04570).
(5) (S)-Malate <=> Fumarate. (S)-Malate <=> Fumarate + H2O (R01082, EC 4.2.1.2). Catalysed by fumarate hydratase, class I: D0436_12350.
(6) Fumarate <=> Succinate. Quinone + Succinate <=> Hydroquinone + Fumarate (R02164, EC 1.3.5.1). Catalysed by succinate dehydrogenase flavoprotein subunit: D0436_02860; succinate dehydrogenase flavoprotein subunit: sdhA (D0436_09485); succinate dehydrogenase iron-sulfur subunit: D0436_09490; succinate dehydrogenase cytochrome b subunit: sdhC (D0436_09475); succinate dehydrogenase membrane anchor subunit: sdhD (D0436_09480); succinate dehydrogenase iron-sulfur subunit: D0436_02865; succinate dehydrogenase subunit C: D0436_02850, D0436_02855.
(7) Succinate => Succinyl-CoA. ATP + Succinate + CoA <=> ADP + Orthophosphate + Succinyl-CoA (R00405, EC 6.2.1.5). Catalysed by succinyl-CoA synthetase alpha subunit: sucD (D0436_09510); succinyl-CoA synthetase beta subunit: sucC (D0436_09505).
(8) Succinyl-CoA => 2-Oxoglutarate. Reaction R01197. No gene is listed for this step.
(9) 2-Oxoglutarate => Isocitrate. Isocitrate + NADP+ <=> 2-Oxoglutarate + CO2 + NADPH + H+ (R00267, EC 1.1.1.42). Catalysed by isocitrate dehydrogenase: D0436_11655.
(10) Isocitrate => cis-Aconitate. Isocitrate <=> cis-Aconitate + H2O (R01900, EC 4.2.1.3). Catalysed by aconitate hydratase 2 / 2-methylisocitrate dehydratase: acnB (D0436_03025).
(11) cis-Aconitate => Citrate. Citrate <=> cis-Aconitate + H2O (R01325, EC 4.2.1.3). Catalysed by aconitate hydratase 2 / 2-methylisocitrate dehydratase: acnB.
(12) Citrate => (3S)-Citryl-CoA. Reaction R01322. No gene is listed for this step.
(13) (3S)-Citryl-CoA => Oxaloacetate + Acetyl-CoA. Reaction R00354. No gene is listed for this step.

Further reactions
- Acetyl-CoA => Malonyl-CoA. ATP + Acetyl-CoA + HCO3- <=> ADP + Orthophosphate + Malonyl-CoA (R00742, EC 6.4.1.2). Catalysed by acetyl-CoA carboxylase biotin carboxyl carrier protein: accB (D0436_03385).
- Acetoacetyl-CoA => Acetyl-CoA. 2 Acetyl-CoA <=> CoA + Acetoacetyl-CoA (R00238, EC 2.3.1.9). Catalysed by acetyl-CoA C-acetyltransferase: D0436_14775.
- Formate + Tetrahydrofolate => 10-Formyltetrahydrofolate. Tetrahydrofolate + Formate + ATP <=> ADP + Orthophosphate + 10-Formyltetrahydrofolate (R00943, EC 6.3.4.3). Catalysed by formate--tetrahydrofolate ligase: D0436_03630.
- 10-Formyltetrahydrofolate => 5,10-Methenyltetrahydrofolate. 5,10-Methenyltetrahydrofolate + H2O <=> 10-Formyltetrahydrofolate + H+ (R01655, EC 3.5.4.9). Catalysed by methylenetetrahydrofolate dehydrogenase (NADP+) / methenyltetrahydrofolate cyclohydrolase: folD (D0436_14270).
- 5,10-Methenyltetrahydrofolate => 5,10-Methylenetetrahydrofolate. 5,10-Methylenetetrahydrofolate + NADP+ <=> 5,10-Methenyltetrahydrofolate + NADPH (R01220, EC 1.5.1.5). Catalysed by methylenetetrahydrofolate dehydrogenase (NADP+) / methenyltetrahydrofolate cyclohydrolase: folD.
- 5,10-Methylenetetrahydrofolate => 5-Methyltetrahydrofolate. 5-Methyltetrahydrofolate + NAD+ <=> 5,10-Methylenetetrahydrofolate + NADH + H+ (R07168, EC 1.5.1.54). Catalysed by methylenetetrahydrofolate reductase (NADH): metF (D0436_19380).
- Fumarate <=> Succinate. Succinate + 2 Ferricytochrome c <=> Fumarate + 2 Ferrocytochrome c (R13137, EC 1.3.2.4). Catalysed by fumarate reductase (cytochrome): fccA (D0436_17960).
- Acetate => Acetyl-CoA. ATP + Acetate + CoA <=> AMP + Diphosphate + Acetyl-CoA (R00235, EC 6.2.1.1). Catalysed by acetyl-CoA synthetase: acs (D0436_13465).

Modules complete in this genome
- Phosphate acetyltransferase-acetate kinase pathway, acetyl-CoA => acetate (M00579)
